# Phytohormone action > abscisic acid > perception and signalling > receptor activities > plasma membrane-localized receptor (GTG)

Organism: Malus domestica
Source: MapMan bin assignment (PLAZA 5.0)

Genes assigned to this bin (3):
- MD01G1239200
- MD01G1239000
- MD07G1310900

Identifier: 11.1.2.1.4
Parent bin: Phytohormone action > abscisic acid > perception and signalling > receptor activities
